FAD biosynthesis in Nautilia profundicola AmH

Class: Cofactor biosynthesis. Proteins placed by automatic annotation (unreviewed entries).

Sub-pathway: FAD from FMN
Step 1 of 1: FAD synthase (EC 2.7.7.2); riboflavin kinase (EC 2.7.1.26). Genes: ribF (NAMH_0999, B9L9U1)
  FMN + ATP + H(+) = FAD + diphosphate [RHEA:17237]
  riboflavin + ATP = FMN + ADP + H(+) [RHEA:14357]
